A KEGG organism pathway
Organism: Nocardioides daphniae (Prokaryotes > Bacteria > Actinomycetota > Nocardioides)
Derived from the reference map by orthology, which does not show that the pathway is active here.

[Interactions and regulation (reference wiring, genes placed by orthology)]
  Key: -> activation, -| inhibition, => induced expression, =| repressed expression, --- binding, -+- dissociation, ..> indirect effect, -/- lost interaction, ... state change.
  Sulfate/Thiosulfate is linked to E2C04_15380 [cysW] (relation type not given)
  Orthophosphate is linked to the complex of E2C04_02380 [pstB]/E2C04_02570 [pstB] + pstA + pstC + pstS/E2C04_02360 [pstS] (relation type not given)
  Hemine is linked to the complex of E2C04_09675 [hrtA] + E2C04_09670 [hrtB] (relation type not given)
  Spermidine/Putrescine is linked to E2C04_14650 [potA] (relation type not given)
  Thiamine is linked to the complex of E2C04_15900 [thiQ] + E2C04_15905 [thiP] + E2C04_15910 [thiB] (relation type not given)
  Fe3+ is linked to the complex of E2C04_13060 [afuC] + E2C04_13055 [afuB] + E2C04_13050 [afuA] (relation type not given)
  Molybdate is linked to the complex of E2C04_17150 [modC] + modA (relation type not given)
  L-Glutamate is linked to the complex of E2C04_14530 [gluA] + E2C04_14545 [gluD] + E2C04_14535 [gluB] (relation type not given)
  Maltose/Maltodextrin is linked to ugpC (relation type not given)
  Galactose oligosaccharide/Cyclomaltodextrin/Maltodextrin is linked to ugpC (relation type not given)
  L-Valine/L-Leucine/L-Isoleucine is linked to the complex of E2C04_03120 [livF] + E2C04_07175 [livG]/E2C04_03115 [livG] + E2C04_03110 [livM]/E2C04_07170 [livM] + E2C04_03105 [livH]/E2C04_07165 [livH] + E2C04_07185 [livK]/E2C04_03100 [livK]/E2C04_05825 [livK] (relation type not given)
  Melibiose/Raffinose/Isomaltotriose is linked to ugpC (relation type not given)
  Mannitol/D-Sorbitol is linked to ugpC (relation type not given)
  D-Methionine is linked to the complex of E2C04_10880 [metN] + E2C04_10875 [metI] + E2C04_10885 [metQ] (relation type not given)
  Urea is linked to the complex of E2C04_16080 [urtE] + E2C04_16075 [urtD] + urtB + urtA (relation type not given)
  Sucrose/Maltose/alpha,alpha-Trehalose is linked to ugpC (relation type not given)
  alpha,alpha-Trehalose/Maltose is linked to the complex of E2C04_04270 [thuG] + E2C04_04275 [thuF] + E2C04_04280 [thuE] (relation type not given)
  Cellobiose is linked to the complex of ugpC + E2C04_03795 [cebG] + E2C04_03785 [cebE] (relation type not given)
  alpha-1,5-L-Arabinobiose/alpha-1,5-L-Arabinotriose/alpha-1,5-L-Arabinotetraose is linked to ugpC (relation type not given)
  Chitobiose is linked to ugpC (relation type not given)
  D-Glucose/D-Mannose is linked to ugpC (relation type not given)
  Adenosine/Inosine/Uridine is linked to the complex of E2C04_13255 [bmpA] + E2C04_13270 [nupC] + E2C04_13265 [nupB] (relation type not given)
  Zinc cation is linked to E2C04_11505 [znuA] (relation type not given)
  D-Xylose is linked to E2C04_13575 [xylF] (relation type not given)
  Biotin is linked to the complex of E2C04_05920 [bioN] + E2C04_05925 [bioM] + E2C04_05930 [bioY] (relation type not given)
  Biotin is linked to E2C04_05930 [bioY] (relation type not given)

[Genes]
  E2C04_15390: sulfate ABC transporter substrate-binding protein [K23163]
  E2C04_15380: sulfate ABC transporter permease subunit [K02047]
  modA (E2C04_17140): molybdate ABC transporter substrate-binding protein [K02020]
  E2C04_17150: ABC transporter ATP-binding protein [K02017; EC 7.3.2.5]
  E2C04_13050: iron ABC transporter substrate-binding protein [K02012]
  E2C04_13055: iron ABC transporter permease [K02011]
  E2C04_13060: ABC transporter ATP-binding protein [K02010; EC 7.2.2.7]
  E2C04_15910: thiamine ABC transporter substrate-binding protein [K02064]
  E2C04_15905: iron ABC transporter permease [K02063]
  E2C04_15900: ABC transporter ATP-binding protein [K02062; EC 7.6.2.15]
  E2C04_14650: ABC transporter ATP-binding protein [K11072; EC 7.6.2.11]
  ugpC (E2C04_03780): sn-glycerol-3-phosphate ABC transporter ATP-binding protein UgpC [K10112; EC 7.5.2.-]
  ugpC (E2C04_04265): sn-glycerol-3-phosphate ABC transporter ATP-binding protein UgpC [K10112; EC 7.5.2.-]
  E2C04_04280: extracellular solute-binding protein [K10236]
  E2C04_04275: sugar ABC transporter permease [K10237]
  E2C04_04270: carbohydrate ABC transporter permease [K10238]
  E2C04_03785: extracellular solute-binding protein [K10240]
  E2C04_03795: carbohydrate ABC transporter permease [K10242]
  E2C04_13255: BMP family ABC transporter substrate-binding protein [K07335]
  E2C04_13265: ABC transporter permease [K23535]
  E2C04_13270: ABC transporter permease [K23536]
  E2C04_13575: hypothetical protein [K10543]
  E2C04_02360: phosphate ABC transporter substrate-binding protein PstS [K02040]
  pstS (E2C04_02555): phosphate ABC transporter substrate-binding protein PstS [K02040]
  pstC (E2C04_02350): phosphate ABC transporter permease subunit PstC [K02037]
  pstC (E2C04_02560): phosphate ABC transporter permease subunit PstC [K02037]
  pstA (E2C04_02355): phosphate ABC transporter permease PstA [K02038]
  pstA (E2C04_02565): phosphate ABC transporter permease PstA [K02038]
  E2C04_02380: phosphate ABC transporter ATP-binding protein [K02036; EC 7.3.2.1]
  E2C04_02570: phosphate ABC transporter ATP-binding protein [K02036; EC 7.3.2.1]
  E2C04_14535: glutamate ABC transporter substrate-binding protein [K10005]
  E2C04_14545: amino acid ABC transporter permease [K10007]
  E2C04_14530: amino acid ABC transporter ATP-binding protein [K10008; EC 7.4.2.1]
  E2C04_07185: amino acid ABC transporter substrate-binding protein [K01999]
  E2C04_03100: ABC transporter substrate-binding protein [K01999]
  E2C04_05825: hypothetical protein [K01999]
  E2C04_03105: branched-chain amino acid ABC transporter permease [K01997]
  E2C04_07165: branched-chain amino acid ABC transporter permease [K01997]
  E2C04_03110: branched-chain amino acid ABC transporter permease [K01998]
  E2C04_07170: branched-chain amino acid ABC transporter permease [K01998]
  E2C04_07175: ABC transporter ATP-binding protein [K01995]
  E2C04_03115: ABC transporter ATP-binding protein [K01995]
  E2C04_03120: ABC transporter ATP-binding protein [K01996]
  E2C04_10885: methionine ABC transporter substrate-binding protein [K02073]
  E2C04_10875: ABC transporter permease subunit [K02072]
  E2C04_10880: methionine ABC transporter ATP-binding protein [K02071]
  urtA (E2C04_16060): urea ABC transporter substrate-binding protein [K11959]
  urtB (E2C04_16065): urea ABC transporter permease subunit UrtB [K11960]
  E2C04_16075: ATP-binding cassette domain-containing protein [K11962]
  E2C04_16080: ATP-binding cassette domain-containing protein [K11963]
  E2C04_11505: zinc ABC transporter substrate-binding protein [K09815]
  E2C04_05930: biotin transporter BioY [K03523]
  E2C04_05920: energy-coupling factor transporter transmembrane protein EcfT [K16783]
  E2C04_05925: ABC transporter ATP-binding protein [K16784; EC 7.6.2.-]
  E2C04_09670: ABC transporter permease [K09813]
  E2C04_09675: ABC transporter ATP-binding protein [K09814; EC 7.6.2.-]
  E2C04_04920: ABC transporter permease [K09811]
  ftsE (E2C04_04915): cell division ATP-binding protein FtsE [K09812]
  E2C04_15065: ABC transporter ATP-binding protein [K18887]
  cydC (E2C04_10340): thiol reductant ABC exporter subunit CydC [K16012]

The pathway described above: ABC transporters - Nocardioides daphniae
KEGG pathway ndp02010
Class: Environmental Information Processing > Membrane transport
